Gluconeogenesis in Brochothrix campestris FSL F6-1037

Class: Carbohydrate biosynthesis. Proteins placed by automatic annotation (unreviewed entries).

Member: fructose-bisphosphatase (EC 3.1.3.11). Genes: fbp (BCAMP_03455, W7D7K9)
  beta-D-fructose 1,6-bisphosphate + H2O = beta-D-fructose 6-phosphate + phosphate [RHEA:11064]
Member: glucose-6-phosphate isomerase (EC 5.3.1.9). Genes: pgi (BCAMP_05850, W7CTD2)
  alpha-D-glucose 6-phosphate = beta-D-fructose 6-phosphate [RHEA:11816]
Member: triose-phosphate isomerase (EC 5.3.1.1). Genes: tpiA (BCAMP_06035, W7CTG4)
  D-glyceraldehyde 3-phosphate = dihydroxyacetone phosphate [RHEA:18585]
Member: L-serine ammonia-lyase (EC 4.3.1.17). Genes: BCAMP_09895 (W7CDD5)
  L-serine = pyruvate + NH4(+) [RHEA:19169]
